Organism: Acetatifactor muris. Proteins placed by automatic annotation (unreviewed entries).

Sub-pathway: isocitrate from oxaloacetate
Step 1 of 2: citrate synthase (unknown stereospecificity) (EC 2.3.3.16); citrate (Si)-synthase (EC 2.3.3.1). Genes: prpC (AMURIS_02217, A0A2K4ZGD4)
  oxaloacetate + acetyl-CoA + H2O = citrate + CoA + H(+) [RHEA:16845]

Not placed at a step:
Other members. Genes: dmdA_1 (AMURIS_00009, A0A2K4ZA09)

Pathway: tricarboxylic acid cycle (carbohydrate metabolism) in Acetatifactor muris.
